A KEGG organism pathway
Organism: Littorina saxatilis (Eukaryotes > Animals > other Protostomes > Mollusks)
Genes are placed on KEGG's reference pathway by orthology. The organism may not use every step.
Only part of this genome's gene assignments is listed here.

## Reactions
* Riboflavin => FMN. ATP + Riboflavin <=> ADP + FMN (R00549, EC 2.7.1.26). Catalysed by riboflavin kinase: 138950580.
* FMN => FAD. ATP + FMN <=> Diphosphate + FAD (R00161, EC 2.7.7.2). Catalysed by FAD synthetase: 138971881.
* FMN => Riboflavin. FMN + H2O <=> Riboflavin + Orthophosphate (R00548, EC 3.1.3.2). Catalysed by tartrate-resistant acid phosphatase type 5: 138967584; lysosomal acid phosphatase: 138981322.

Name of this pathway: Riboflavin metabolism - Littorina saxatilis
KEGG pathway lsax00740
Class: Metabolism > Metabolism of cofactors and vitamins
